L-tyrosine biosynthesis in Cytobacillus solani

Class: Amino-acid biosynthesis. Proteins placed by automatic annotation (unreviewed entries).

Sub-pathway: (4-hydroxyphenyl)pyruvate from prephenate (NAD(+) route)
Step 1 of 1: prephenate dehydrogenase (EC 1.3.1.12). Genes: AN957_17870 (A0A0Q3QRE4)
  prephenate + NAD(+) = 3-(4-hydroxyphenyl)pyruvate + CO2 + NADH [RHEA:13869]
